AMP biosynthesis via salvage pathway in Streptomyces pacificus

Class: Purine metabolism. Proteins placed by automatic annotation (unreviewed entries).

Sub-pathway: AMP from ADP
Step 1 of 1: adenylate kinase (EC 2.7.4.3). Genes: adk (SCWH03_23660, A0A6A0AW22)
  AMP + ATP = 2 ADP [RHEA:12973]

Sub-pathway: AMP from adenine
Step 1 of 1: adenine phosphoribosyltransferase (EC 2.4.2.7). Genes: apt (SCWH03_48480, A0A6A0B0E6)
  AMP + diphosphate = 5-phospho-alpha-D-ribose 1-diphosphate + adenine [RHEA:16609]
